Organism: Oryza nivara
Source: PlantRegMap
Method: promoter scan with the factor's binding motif, no further support

Genes with the motif in their promoter (1104):
ONIVA06G21520, ONIVA03G41670, ONIVA04G15970, ONIVA02G21760, ONIVA11G19650, ONIVA03G40540, ONIVA12G05760, ONIVA10G09470, ONIVA03G07310, ONIVA11G13650, ONIVA04G16700, ONIVA12G03390, ONIVA04G13110, ONIVA05G17440, ONIVA05G29790, ONIVA08G24210, ONIVA01G12490, EPlONIG00000000927, ONIVA06G19960, ONIVA08G14580, ONIVA07G20270, ONIVA10G15990, ONIVA01G09370, ONIVA12G18600, ONIVA01G33250,
ONIVA06G04780, ONIVA11G10320, ONIVA11G11590, ONIVA02G41360, ONIVA07G00820, ONIVA07G06260, ONIVA01G08900, ONIVA02G31560, ONIVA03G08010, ONIVA11G17470, ONIVA02G37930, EPlONIG00000001404, ONIVA08G01070, ONIVA05G24790, ONIVA12G07620, ONIVA03G29220, ONIVA07G03260, ONIVA04G28120, ONIVA06G11120, ONIVA08G01110, ONIVA09G17990, ONIVA10G15350, ONIVA03G05400, ONIVA02G09240, ONIVA06G29960,
ONIVA09G00550, ONIVA12G12270, ONIVA10G17040, ONIVA08G03090, ONIVA02G33240, ONIVA03G15820, ONIVA08G03880, ONIVA04G22780, ONIVA03G03310, ONIVA06G13090, ONIVA10G07220, ONIVA05G21510, ONIVA01G42230, ONIVA02G37770, ONIVA10G12890, ONIVA06G16670, ONIVA01G40260, ONIVA03G07370, ONIVA06G05190, ONIVA12G06710, ONIVA01G11830, ONIVA11G20430, ONIVA07G04620, ONIVA08G15160, ONIVA05G20230,
ONIVA10G12730, ONIVA04G08840, ONIVA10G02250, ONIVA09G15720, ONIVA08G06510, ONIVA04G16640, ONIVA03G34890, ONIVA07G23170, ONIVA02G07380, ONIVA05G07870, ONIVA02G06110, ONIVA01G39800, ONIVA02G16450, ONIVA01G34930, ONIVA01G26480, ONIVA11G09540, ONIVA03G34080, ONIVA01G18560, ONIVA04G24080, ONIVA10G13100, ONIVA05G03430, ONIVA03G23450, ONIVA10G16020, ONIVA04G28180, ONIVA03G20100,
ONIVA01G14280, ONIVA02G14590, ONIVA02G30510, ONIVA06G15640, ONIVA04G23210, ONIVA02G04620, ONIVA02G25050, ONIVA01G46650, ONIVA02G08280, ONIVA04G13800, ONIVA02G18970, ONIVA01G32410, ONIVA01G36860, ONIVA11G16750, ONIVA04G10530, ONIVA07G14210, ONIVA04G23880, ONIVA05G04520, ONIVA02G39480, EPlONIG00000001955, ONIVA01G07960, ONIVA09G04450, ONIVA08G18680, ONIVA08G12070, ONIVA10G15050,
ONIVA05G15500, ONIVA02G00010, ONIVA08G23720, ONIVA03G20380, ONIVA02G06440, ONIVA01G40110, ONIVA08G23870, ONIVA08G02220, ONIVA04G29950, ONIVA10G02840, ONIVA08G16610, ONIVA08G10930, ONIVA12G18590, EPlONIG00000000743, ONIVA03G08460, ONIVA05G16900, ONIVA01G05570, ONIVA07G08870, ONIVA11G15300, ONIVA03G33050, ONIVA11G21700, ONIVA09G06730, ONIVA05G15010, ONIVA04G28940, ONIVA04G29370,
ONIVA06G13600, ONIVA10G13090, ONIVA05G24340, ONIVA08G22880, ONIVA06G18190, EPlONIG00000001918, ONIVA01G26780, ONIVA12G12460, ONIVA10G12100, ONIVA08G19140, ONIVA08G21030, ONIVA04G12080, ONIVA07G25060, ONIVA02G30860, ONIVA07G22170, ONIVA02G27240, ONIVA12G05660, ONIVA03G41890, ONIVA02G36490, ONIVA05G03780, ONIVA01G43010, ONIVA01G20830, ONIVA04G24250, ONIVA03G33750, EPlONIG00000001327,
ONIVA08G12940, EPlONIG00000001905, ONIVA03G16210, ONIVA04G19260, ONIVA02G14900, ONIVA10G05500, ONIVA01G19560, ONIVA04G27460, ONIVA05G28450, ONIVA06G15660, ONIVA04G11280, ONIVA06G24630, ONIVA09G02250, ONIVA12G08830, ONIVA11G09570, ONIVA02G14990, ONIVA09G10540, ONIVA06G15510, ONIVA11G19990, ONIVA11G14770, ONIVA10G07100, ONIVA08G16580, ONIVA09G13430, ONIVA07G16490, ONIVA05G05360,
ONIVA12G16400, ONIVA08G06480, ONIVA10G21680, ONIVA01G36270, ONIVA06G15110, ONIVA05G25650, ONIVA12G08590, ONIVA06G25780, ONIVA06G06960, ONIVA05G12920, ONIVA07G04640, ONIVA08G12440, ONIVA08G14470, ONIVA12G15690, ONIVA09G15610, ONIVA09G10460, ONIVA06G02150, ONIVA03G17880, ONIVA03G13430, ONIVA03G26040, ONIVA02G20070, ONIVA10G05460, ONIVA08G16120, ONIVA06G14750, ONIVA02G31850,
ONIVA06G05560, ONIVA09G18830, ONIVA12G15680, ONIVA12G01990, ONIVA08G23790, EPlONIG00000000043, ONIVA01G09220, ONIVA10G04590, ONIVA04G16200, ONIVA01G31460, ONIVA02G36340, ONIVA07G09370, ONIVA10G06710, ONIVA12G13600, ONIVA12G09630, ONIVA04G02310, ONIVA08G12130, ONIVA05G17030, ONIVA11G07580, ONIVA04G13950, ONIVA03G28350, ONIVA06G05040, ONIVA01G37090, ONIVA02G35360, ONIVA03G40440,
ONIVA04G27150, ONIVA01G32820, ONIVA08G13820, ONIVA10G21830, ONIVA01G43610, ONIVA03G26380, ONIVA01G19670, EPlONIG00000000715, ONIVA08G05320, ONIVA12G07280, ONIVA04G08120, ONIVA01G10030, ONIVA05G10330, ONIVA02G12720, ONIVA04G26870, ONIVA02G21980, ONIVA12G08740, ONIVA02G28390, ONIVA01G39830, ONIVA11G04510, ONIVA04G25660, ONIVA11G06180, ONIVA03G16520, ONIVA04G16290, ONIVA01G41010,
ONIVA01G07520, ONIVA01G15530, ONIVA06G08450, ONIVA03G43300, ONIVA12G10260, ONIVA03G39540, ONIVA12G05460, ONIVA02G24320, ONIVA09G13370, ONIVA03G23490, ONIVA11G05130, ONIVA04G15190, EPlONIG00000001919, ONIVA02G00310, ONIVA10G12430, ONIVA03G01750, ONIVA02G02110, ONIVA01G22460, ONIVA12G15500, ONIVA09G07210, ONIVA03G35600, ONIVA07G26860, ONIVA01G38200, ONIVA04G21480, ONIVA12G00140,
ONIVA06G16900, ONIVA01G37290, ONIVA04G10020, ONIVA02G03120, ONIVA03G25720, ONIVA01G44560, ONIVA06G29170, ONIVA04G18010, ONIVA02G14260, ONIVA02G29040, ONIVA01G17150, ONIVA01G36940, ONIVA11G06920, ONIVA05G00910, EPlONIG00000001412, ONIVA08G01400, ONIVA08G10180, ONIVA04G22490, ONIVA03G07960, ONIVA06G22570, ONIVA10G16090, ONIVA12G06310, ONIVA07G08380, EPlONIG00000000714, ONIVA09G18240,
ONIVA06G04280, ONIVA04G19830, ONIVA07G23090, ONIVA11G11500, ONIVA03G30420, ONIVA05G25830, ONIVA07G06410, ONIVA08G01140, ONIVA06G28270, ONIVA10G21860, ONIVA09G07010, ONIVA06G00640, ONIVA08G04050, ONIVA10G07800, ONIVA05G18900, ONIVA01G33350, ONIVA02G37220, ONIVA10G07710, ONIVA04G24890, ONIVA10G19850, ONIVA05G22490, ONIVA10G09250, ONIVA08G14440, ONIVA01G46440, ONIVA08G12660,
ONIVA01G46000, ONIVA04G12110, ONIVA07G07100, ONIVA06G28540, ONIVA03G06100, ONIVA11G16590, ONIVA12G05730, ONIVA09G19820, ONIVA01G12460, ONIVA06G07260, ONIVA03G39420, ONIVA02G05800, ONIVA01G07930, ONIVA05G25360, ONIVA03G41760, ONIVA05G25750, ONIVA10G11180, ONIVA02G37230, ONIVA11G18720, ONIVA06G03260, ONIVA02G26810, EPlONIG00000001444, ONIVA03G06370, ONIVA02G29770, ONIVA03G05190,
ONIVA07G09020, ONIVA08G17600, ONIVA09G03790, ONIVA10G19510, ONIVA08G10830, ONIVA08G03740, ONIVA02G41140, ONIVA08G06700, ONIVA08G21720, ONIVA12G08200, ONIVA03G41330, ONIVA04G05240, ONIVA01G27120, ONIVA03G20390, ONIVA06G04610, ONIVA01G18630, ONIVA05G20620, ONIVA11G10490, ONIVA03G41770, ONIVA07G25170, ONIVA12G15370, ONIVA01G37460, ONIVA06G19150, ONIVA01G02460, ONIVA03G20920,
ONIVA01G40020, ONIVA08G05410, ONIVA01G11630, ONIVA06G24840, ONIVA05G12060, ONIVA07G24720, ONIVA03G27730, ONIVA01G21470, ONIVA02G09130, ONIVA05G02020, ONIVA04G17830, ONIVA05G23530, ONIVA04G10200, ONIVA02G15160, ONIVA01G03150, ONIVA05G01310, ONIVA10G06030, ONIVA12G16390, ONIVA11G11260, ONIVA10G00080, ONIVA05G11680, ONIVA08G09970, ONIVA02G13700, ONIVA09G04710, ONIVA12G17840,
ONIVA11G12750, ONIVA05G00060, ONIVA12G11610, ONIVA06G31390, ONIVA05G23140, ONIVA05G22500, ONIVA09G16110, ONIVA01G32700, ONIVA01G37200, ONIVA03G12250, ONIVA06G26620, ONIVA05G24440, ONIVA02G23170, ONIVA01G29010, ONIVA11G21710, ONIVA05G12790, ONIVA06G25600, ONIVA05G28390, ONIVA01G25180, ONIVA06G02580, ONIVA01G01390, ONIVA02G09010, ONIVA09G02160, ONIVA01G18640, ONIVA01G46780,
ONIVA07G24380, ONIVA08G16790, ONIVA01G19610, ONIVA03G06390, ONIVA01G39020, ONIVA07G12710, EPlONIG00000001741, ONIVA12G02090, ONIVA06G17180, ONIVA05G05270, ONIVA10G00530, ONIVA01G39560, ONIVA01G35500, ONIVA06G08330, ONIVA01G36300, ONIVA08G25670, ONIVA06G07890, ONIVA03G27510, ONIVA07G16350, ONIVA08G07390, ONIVA05G20470, ONIVA04G07850, ONIVA05G16910, ONIVA02G32050, ONIVA09G18710,
ONIVA01G27290, ONIVA05G29720, ONIVA02G01160, ONIVA05G25920, ONIVA09G13820, ONIVA10G17830, ONIVA05G23740, ONIVA04G00400, ONIVA07G07960, ONIVA07G02170, ONIVA05G04410, ONIVA05G18910, ONIVA05G13010, ONIVA04G27850, ONIVA07G03100, ONIVA08G14210, ONIVA08G19970, ONIVA06G13580, ONIVA11G19760, ONIVA07G26290, ONIVA09G03730, ONIVA02G06100, ONIVA08G19100, ONIVA06G28470, ONIVA03G12450,
ONIVA01G25890, ONIVA04G04040, ONIVA02G11480, ONIVA01G14380, ONIVA03G13960, ONIVA05G19470, ONIVA01G09270, ONIVA06G12530, ONIVA11G17490, ONIVA01G09940, ONIVA03G31050, ONIVA10G01090, ONIVA12G06790, ONIVA08G18380, ONIVA10G21650, ONIVA09G16550, ONIVA03G21260, ONIVA05G15350, ONIVA04G22450, ONIVA01G51970, ONIVA05G07920, ONIVA04G05130, ONIVA04G25910, ONIVA02G33910, ONIVA12G04600,
ONIVA11G09750, ONIVA02G19350, ONIVA07G00410, ONIVA02G14600, ONIVA03G10130, ONIVA05G11560, ONIVA06G12380, ONIVA03G34270, ONIVA02G18510, ONIVA01G28500, ONIVA05G06170, ONIVA10G13290, ONIVA03G00250, ONIVA08G26250, ONIVA05G26810, ONIVA03G18340, ONIVA03G19350, ONIVA03G34900, ONIVA05G17670, ONIVA03G31840, ONIVA02G13420, ONIVA03G07480, EPlONIG00000000829, ONIVA08G26200, ONIVA02G18520,
ONIVA02G31470, ONIVA07G11340, ONIVA05G14320, ONIVA06G22250, ONIVA01G27860, ONIVA05G28960, ONIVA04G22790, ONIVA03G41010, ONIVA09G15100, ONIVA03G33290, ONIVA03G17430, ONIVA07G03760, ONIVA03G21230, ONIVA04G27840, ONIVA09G13260, ONIVA04G23090, ONIVA12G15450, ONIVA10G09630, ONIVA10G08630, ONIVA09G03910, ONIVA08G09410, ONIVA03G03810, ONIVA03G38080, ONIVA10G03430, ONIVA08G21230,
ONIVA12G14350, ONIVA01G19240, ONIVA10G21990, ONIVA02G24440, ONIVA02G10610, ONIVA01G22490, EPlONIG00000001405, ONIVA04G22340, ONIVA02G11670, ONIVA05G22190, ONIVA08G01760, ONIVA04G22630, ONIVA03G11980, ONIVA08G13050, ONIVA08G26350, ONIVA08G11730, ONIVA10G13420, ONIVA02G11080, ONIVA03G16720, ONIVA02G34370, ONIVA03G06800, EPlONIG00000001852, ONIVA08G19710, ONIVA05G28970, ONIVA10G16430,
ONIVA12G16810, ONIVA11G00100, ONIVA07G12530, ONIVA04G21750, ONIVA02G40010, ONIVA04G20180, ONIVA02G23470, ONIVA02G03140, ONIVA01G24780, ONIVA10G02570, ONIVA05G24070, ONIVA05G12430, ONIVA11G21030, ONIVA06G14080, ONIVA03G16340, ONIVA05G16280, ONIVA01G35790, ONIVA10G15410, ONIVA05G10620, ONIVA12G01730, ONIVA05G05040, ONIVA06G22400, ONIVA09G12540, ONIVA05G14060, ONIVA08G01830,
ONIVA11G20770, ONIVA04G11140, ONIVA03G12240, ONIVA07G11910, ONIVA01G38500, ONIVA02G07370, ONIVA03G18210, ONIVA04G26270, ONIVA03G20270, ONIVA12G06140, ONIVA10G14110, ONIVA03G40010, ONIVA02G38460, ONIVA04G17570, ONIVA10G02370, ONIVA08G20590, ONIVA04G01510, ONIVA05G26160, ONIVA06G28570, ONIVA01G41990, ONIVA10G02340, ONIVA11G10290, ONIVA05G05020, ONIVA03G19240, ONIVA12G12870,
ONIVA10G13990, ONIVA03G14670, ONIVA01G22270, ONIVA07G24470, ONIVA02G10840, ONIVA01G49920, ONIVA02G08540, ONIVA08G05400, ONIVA11G21610, ONIVA07G20800, ONIVA09G12130, ONIVA03G12940, ONIVA03G12770, ONIVA08G04300, ONIVA01G26620, ONIVA03G40420, ONIVA05G11310, ONIVA02G27660, ONIVA01G11300, ONIVA01G13030, EPlONIG00000000713, ONIVA09G04260, ONIVA06G23570, ONIVA03G07830, ONIVA11G16980,
ONIVA06G20130, ONIVA05G04810, ONIVA05G04580, ONIVA03G23390, ONIVA10G21160, ONIVA02G35870, ONIVA04G11290, ONIVA10G03110, ONIVA05G16090, ONIVA02G28560, ONIVA05G01690, ONIVA06G07100, ONIVA08G03490, ONIVA07G23370, ONIVA08G08480, ONIVA06G20730, ONIVA03G41470, ONIVA03G33830, ONIVA02G30090, ONIVA02G07470, ONIVA03G04220, ONIVA01G37000, ONIVA03G07250, ONIVA07G22180, ONIVA02G32720,
ONIVA05G26990, ONIVA05G10890, ONIVA02G06820, ONIVA08G14820, ONIVA04G28160, ONIVA02G00290, ONIVA09G12590, ONIVA12G09000, ONIVA07G09690, ONIVA03G18790, ONIVA06G12840, ONIVA08G22200, ONIVA12G13320, ONIVA12G16530, ONIVA07G15760, ONIVA12G16440, EPlONIG00000000790, ONIVA02G06380, ONIVA02G20630, ONIVA05G23260, ONIVA11G09290, ONIVA01G19370, ONIVA01G49260, ONIVA01G22210, ONIVA03G37070,
ONIVA02G08330, ONIVA08G24720, ONIVA03G40220, ONIVA07G09030, ONIVA03G11220, ONIVA04G19990, ONIVA03G25630, ONIVA04G23260, ONIVA10G21580, ONIVA09G02100, ONIVA05G07060, ONIVA09G02370, ONIVA06G11660, ONIVA05G13760, ONIVA07G27310, ONIVA09G12420, ONIVA06G13940, ONIVA05G05730, ONIVA01G06950, ONIVA03G09490, ONIVA07G14870, ONIVA01G48070, ONIVA12G15340, ONIVA11G02140, ONIVA02G38590,
ONIVA07G24650, ONIVA03G26890, ONIVA11G21130, ONIVA02G11730, ONIVA01G34630, ONIVA05G19610, ONIVA05G16200, ONIVA01G13650, ONIVA12G18120, ONIVA03G00170, ONIVA11G20440, ONIVA04G17290, ONIVA03G29600, ONIVA08G15280, ONIVA12G16920, ONIVA11G08620, ONIVA02G23930, ONIVA07G00150, ONIVA05G12250, ONIVA03G01180, ONIVA03G43750, ONIVA11G20820, ONIVA02G01000, ONIVA08G24070, ONIVA01G18650,
ONIVA03G35520, ONIVA02G16960, ONIVA04G20650, ONIVA03G41200, ONIVA11G10810, ONIVA02G29520, ONIVA04G18150, ONIVA02G16990, ONIVA12G16630, ONIVA02G02850, ONIVA04G24990, ONIVA07G04610, ONIVA11G15960, ONIVA03G14290, ONIVA06G19060, ONIVA06G01480, ONIVA01G03910, ONIVA09G03630, ONIVA02G36600, ONIVA08G04720, ONIVA09G10040, ONIVA07G19500, ONIVA01G24770, ONIVA01G14620, ONIVA01G23600,
ONIVA02G30970, ONIVA09G07780, ONIVA05G27640, ONIVA07G17010, ONIVA01G33800, ONIVA02G27370, ONIVA01G43910, ONIVA10G21230, ONIVA07G23040, ONIVA02G38500, ONIVA07G03770, ONIVA05G18040, ONIVA02G14840, ONIVA03G00600, ONIVA02G16440, ONIVA06G29780, ONIVA02G03870, ONIVA08G09180, ONIVA02G26200, ONIVA02G21090, ONIVA11G16530, ONIVA04G04200, ONIVA05G21780, ONIVA03G27090, ONIVA12G15950,
ONIVA05G13580, ONIVA08G04420, ONIVA05G08900, ONIVA04G20640, ONIVA03G20320, ONIVA07G14470, ONIVA08G04360, ONIVA05G20610, ONIVA12G10700, ONIVA01G08890, ONIVA08G25510, ONIVA05G16010, ONIVA09G17280, ONIVA01G48780, ONIVA06G28370, ONIVA10G18540, ONIVA10G01020, ONIVA05G04630, ONIVA04G29290, ONIVA04G13490, ONIVA11G19980, EPlONIG00000000562, ONIVA01G00010, ONIVA03G37480, ONIVA02G01460,
ONIVA03G39220, ONIVA03G18000, ONIVA07G11150, ONIVA04G26840, ONIVA02G04000, ONIVA01G08140, EPlONIG00000001923, ONIVA12G18080, ONIVA03G20140, ONIVA03G19300, ONIVA03G28960, ONIVA08G24980, ONIVA01G00820, ONIVA01G09690, ONIVA09G10250, ONIVA04G14320, ONIVA05G29730, ONIVA08G05950, ONIVA04G26830, ONIVA01G34100, ONIVA03G37700, ONIVA02G18620, ONIVA02G27190, ONIVA10G05640, EPlONIG00000000322,
ONIVA01G51010, ONIVA01G34730, ONIVA03G20770, ONIVA12G15240, ONIVA12G07840, ONIVA03G33550, ONIVA03G03080, ONIVA07G03960, ONIVA12G16860, ONIVA05G13620, ONIVA01G48640, ONIVA01G10520, EPlONIG00000000899, ONIVA09G00380, ONIVA10G01600, ONIVA01G44550, ONIVA10G16390, ONIVA10G03420, ONIVA02G16290, ONIVA05G30190, ONIVA01G41260, ONIVA11G20130, ONIVA06G29030, ONIVA06G19680, ONIVA01G00060,
ONIVA02G36960, ONIVA05G03370, ONIVA02G11630, ONIVA02G22230, ONIVA05G08740, ONIVA01G10040, ONIVA04G16340, ONIVA02G02840, ONIVA06G17860, ONIVA04G03670, ONIVA03G09890, ONIVA03G31830, ONIVA08G00410, ONIVA04G18960, ONIVA04G13260, ONIVA03G26200, ONIVA05G23150, ONIVA08G02390, ONIVA01G18580, EPlONIG00000000066, ONIVA08G24610, ONIVA06G14830, ONIVA12G01030, ONIVA07G17020, ONIVA01G30500,
ONIVA08G21870, ONIVA03G20340, ONIVA12G06640, ONIVA04G27010, ONIVA07G14580, ONIVA10G16790, ONIVA05G26890, ONIVA02G40120, ONIVA04G02420, ONIVA02G03690, ONIVA09G16710, ONIVA06G07550, ONIVA01G46090, ONIVA06G25990, ONIVA05G10680, ONIVA09G15550, ONIVA09G01860, ONIVA05G06290, EPlONIG00000000697, ONIVA07G01690, EPlONIG00000001258, ONIVA03G40050, EPlONIG00000000546, ONIVA05G24950, ONIVA12G10120,
ONIVA01G06960, ONIVA01G04840, ONIVA04G15250, ONIVA02G40020, ONIVA06G23890, ONIVA04G27350, ONIVA10G13240, ONIVA07G14150, ONIVA03G20360, ONIVA02G17040, ONIVA03G00580, ONIVA09G12030, ONIVA03G10850, ONIVA01G42510, ONIVA01G14970, ONIVA03G32210, ONIVA12G16880, ONIVA11G21120, ONIVA01G30630, ONIVA06G13370, ONIVA09G01230, ONIVA10G06250, ONIVA07G08520, ONIVA10G04990, ONIVA07G18210,
ONIVA07G05600, ONIVA05G14270, ONIVA12G03450, ONIVA03G17210, EPlONIG00000001689, ONIVA03G07360, ONIVA06G28040, ONIVA06G16790, ONIVA04G15960, ONIVA05G25800, ONIVA02G08810, ONIVA06G07880, ONIVA05G26070, EPlONIG00000000033, ONIVA06G18240, ONIVA06G28650, ONIVA06G26220, ONIVA07G01160, ONIVA10G00290, ONIVA02G04630, ONIVA01G31440, ONIVA12G16610, ONIVA01G06550, ONIVA01G27490, ONIVA01G42090,
ONIVA12G03330, ONIVA05G28410, ONIVA02G02720, ONIVA04G12250, ONIVA04G19290, ONIVA05G19280, ONIVA05G01010, ONIVA02G38160, ONIVA04G28110, ONIVA03G19490, ONIVA01G33950, ONIVA01G27460, ONIVA10G16950, ONIVA11G09320, ONIVA11G21670, ONIVA05G17520, ONIVA10G11970, ONIVA04G08570, ONIVA05G07740, ONIVA04G29170, ONIVA09G11860, ONIVA05G24680, ONIVA08G22830, ONIVA01G23900, ONIVA06G27210,
ONIVA02G33270, ONIVA01G48250, ONIVA07G03800, ONIVA03G17440, ONIVA12G11920, EPlONIG00000001558, ONIVA08G14220, ONIVA04G04960, ONIVA01G20930, ONIVA08G13030, ONIVA01G40680, ONIVA06G17330, EPlONIG00000000064, ONIVA02G28890, ONIVA12G18700, ONIVA08G13100, ONIVA02G11900, ONIVA05G14140, EPlONIG00000000894, ONIVA02G30770, ONIVA01G42630, ONIVA07G18430, ONIVA06G03510, ONIVA01G32000, ONIVA01G28960,
ONIVA05G23400, ONIVA07G09620, ONIVA11G09160, ONIVA03G13840, ONIVA07G08950, ONIVA03G33540, ONIVA09G05950, ONIVA03G41450, ONIVA01G20190, ONIVA04G17670, ONIVA04G05060, EPlONIG00000001686, ONIVA07G16460, ONIVA08G24790, ONIVA01G46800, ONIVA04G14970, EPlONIG00000001222, ONIVA12G14160, ONIVA06G04490, ONIVA07G17590, ONIVA04G22440, ONIVA04G16810, ONIVA04G23250, ONIVA02G05500, ONIVA06G29410,
ONIVA10G12670, ONIVA11G17250, ONIVA01G38240, ONIVA06G26970, ONIVA09G10870, ONIVA01G49010, ONIVA01G25120, ONIVA02G33480, ONIVA03G31580, ONIVA06G17890, ONIVA05G18630, ONIVA04G14900, ONIVA01G31890, ONIVA12G10730, ONIVA02G33440, ONIVA06G28550, ONIVA05G18120, ONIVA02G35910, ONIVA07G02620, ONIVA05G03160, ONIVA03G03370, ONIVA10G09580, ONIVA07G14420, ONIVA02G03130, ONIVA07G21700,
ONIVA03G43910, ONIVA05G16000, EPlONIG00000000502, ONIVA02G22060

Regulon: ONIVA10G09540 targets
